# RNA biosynthesis > transcriptional regulation > transcription factor (AS2/LOB)

Organism: Carica papaya
Source: MapMan bin assignment (PLAZA 5.0)

Genes assigned to this bin (35):
Cpa.g.c40341.1, Cpa.g.c40341.2, Cpa.g.sc1.335, Cpa.g.sc1.339, Cpa.g.sc1.42, Cpa.g.sc1.438, Cpa.g.sc106.63, Cpa.g.sc108.62, Cpa.g.sc110.17, Cpa.g.sc17.185, Cpa.g.sc18.117, Cpa.g.sc18.118, Cpa.g.sc19.133, Cpa.g.sc19.151, Cpa.g.sc19.92, Cpa.g.sc192.6, Cpa.g.sc2.327, Cpa.g.sc2.374, Cpa.g.sc209.3, Cpa.g.sc21.100, Cpa.g.sc25.41, Cpa.g.sc282.15, Cpa.g.sc3.514, Cpa.g.sc331.6, Cpa.g.sc39.110,
Cpa.g.sc50.154, Cpa.g.sc50.42, Cpa.g.sc50.43, Cpa.g.sc53.26, Cpa.g.sc6.395, Cpa.g.sc6.40, Cpa.g.sc6.423, Cpa.g.sc61.31, Cpa.g.sc61.32, Cpa.g.sc96.47

Identifier: 15.5.24
Parent bin: RNA biosynthesis > transcriptional regulation
